1-deoxy-D-xylulose 5-phosphate biosynthesis in Cellulomonas shaoxiangyii

Class: Metabolic intermediate biosynthesis. Proteins placed by automatic annotation (unreviewed entries).

Sub-pathway: 1-deoxy-D-xylulose 5-phosphate from D-glyceraldehyde 3-phosphate and pyruvate
Step 1 of 1: 1-deoxy-D-xylulose-5-phosphate synthase (EC 2.2.1.7). Genes: dxs (E5225_09660, A0A4P7SJW5)
  D-glyceraldehyde 3-phosphate + pyruvate + H(+) = 1-deoxy-D-xylulose 5-phosphate + CO2 [RHEA:12605]
